Organism: Allium sativum
Source: MapMan bin assignment (PLAZA 5.0)

Genes assigned to this bin (5):
Asa1G04599 Asa4G03996 Asa1G04590 Asa7G01570 Asa8G05948

MapMan bin: RNA biosynthesis > transcriptional regulation > Homeobox  transcription factor superfamily > transcription factor (HD-ZIP III)
Identifier: 15.5.3.2
Parent bin: RNA biosynthesis > transcriptional regulation > Homeobox  transcription factor superfamily
